Fatty acid activation in Puniceibacterium sediminis DSM 29052
Subsystem of EMBL GEMs Puniceibacterium sediminis DSM 29052, a genome-scale metabolic model of Puniceibacterium sediminis DSM 29052. It holds 3 reactions and 3 genes.
The model file names no subsystems; reactions are grouped by the subsystem or pathway that their identifiers have in BiGG, VMH, KEGG or MetaCyc, so a group may be only a fragment of its pathway.

- ATP + CoA + Hexadecanoate (n-C16:0) => AMP + Palmitoyl-CoA (n-C16:0CoA) + Diphosphate in the cytosol. Fatty acid  CoA ligase  hexadecanoate (EC 6.2.1.3), encoded by WP_089269042.1 or WP_089270504.1 or WP_089271856.1.
- ATP + CoA + Hexadecenoate (n-C16:1) => AMP + Hexadecenoyl-CoA (n-C16:1CoA) + Diphosphate in the cytosol. Fatty acid  CoA ligase  hexadecenoate, encoded by WP_089270504.1 or WP_089271856.1.
- ATP + CoA + Octadecenoate (n-C18:1) => AMP + Octadecenoyl-CoA (n-C18:1CoA) + Diphosphate in the cytosol. Fatty acid  CoA ligase  octadecenoate, encoded by WP_089270504.1 or WP_089271856.1.